Steroid degradation - Cellulomonas wangsupingiae
KEGG pathway cwn00984
Organism: Cellulomonas wangsupingiae (Prokaryotes > Bacteria > Actinomycetota > Cellulomonas)
The steps and any description are KEGG's general ones. This genome's genes are matched to them by orthology.
Class: Metabolism > Xenobiotics biodegradation and metabolism

Reactions
  Cholesterol => Cholest-4-en-3-one. Cholesterol + Oxygen <=> Cholest-4-en-3-one + Hydrogen peroxide (R01459, EC 1.1.3.6). Catalysed by cholesterol oxidase: NP075_06480.
  Androstenedione => Androsta-1,4-diene-3,17-dione. Androstenedione + Acceptor <=> Androsta-1,4-diene-3,17-dione + Reduced acceptor (R09884, EC 1.3.99.4). Catalysed by 3-oxosteroid 1-dehydrogenase: NP075_18320.
  3-Hydroxy-9,10-secoandrosta-1,3,5(10)-triene-9,17-dione => 3,4-Dihydroxy-9,10-secoandrosta-1,3,5(10)-triene-9,17-dione. 3-Hydroxy-9,10-secoandrosta-1,3,5(10)-triene-9,17-dione + Reduced FMN + Oxygen <=> 3,4-Dihydroxy-9,10-secoandrosta-1,3,5(10)-triene-9,17-dione + FMN + H2O (R09819, EC 1.14.14.12). Catalysed by 3-hydroxy-9,10-secoandrosta-1,3,5(10)-triene-9,17-dione monooxygenase reductase component: NP075_08740.
